Pathway: Glutathione metabolism - Providencia huaxiensis
KEGG pathway prq00480
Organism: Providencia huaxiensis (Prokaryotes > Bacteria > Enterobacteria > Providencia)
Projected from a reference pathway through KEGG orthologs, so not all of it need apply to this organism.
Class: Metabolism > Metabolism of other amino acids

## Glutathione biosynthesis, glutamate => glutathione (module M00118, complete in this genome)
1) L-Glutamate => gamma-L-Glutamyl-L-cysteine. ATP + L-Glutamate + L-Cysteine <=> ADP + Orthophosphate + gamma-L-Glutamyl-L-cysteine (R00894, EC 6.3.2.2). Catalysed by glutamate---cysteine ligase: CYG50_10855.
2) gamma-L-Glutamyl-L-cysteine => Glutathione. ATP + gamma-L-Glutamyl-L-cysteine + Glycine <=> ADP + Orthophosphate + Glutathione (R00497, EC 6.3.2.3). Catalysed by glutathione synthase: gshB (CYG50_11060).

## Further reactions
- 5-Oxoproline => L-Glutamate. ATP + 5-Oxoproline + 2 H2O <=> ADP + Orthophosphate + L-Glutamate (R00251, EC 3.5.2.9). Catalysed by 5-oxoprolinase (ATP-hydrolysing) subunit A: CYG50_02910.
- NADPH + Glutathione disulfide => NADP+ + Glutathione. 2 Glutathione + NADP+ <=> Glutathione disulfide + NADPH + H+ (R00115, EC 1.8.1.7). Catalysed by glutathione reductase (NADPH): gorA (CYG50_14545).
- Glutathione => Glutathione disulfide. Hydrogen peroxide + 2 Glutathione <=> Glutathione disulfide + 2 H2O (R00274, EC 1.11.1.9). Catalysed by glutathione peroxidase: CYG50_04435.
- Glutathione => Cys-Gly + L-Glutamate. Glutathione + H2O <=> Cys-Gly + L-Glutamate (R00494, EC 3.4.19.13). Catalysed by gamma-glutamyltranspeptidase / glutathione hydrolase: ggt (CYG50_12100).
- Cys-Gly => Glycine + L-Cysteine. Cys-Gly + H2O <=> L-Cysteine + Glycine (R00899, EC 3.4.11.1, 3.4.11.2, 3.4.11.23, 3.4.13.-). Catalysed by leucyl aminopeptidase: pepA (CYG50_18465); aminopeptidase N: pepN (CYG50_09295); dipeptidase D: pepD (CYG50_10945); PepB aminopeptidase: pepB (CYG50_02090).
- Glutathione + L-Amino acid => (5-L-Glutamyl)-L-amino acid + Cys-Gly. Glutathione + L-Amino acid <=> Cys-Gly + (5-L-Glutamyl)-L-amino acid (R01262, EC 2.3.2.2). Catalysed by gamma-glutamyltranspeptidase / glutathione hydrolase: ggt.
- RX + Glutathione => R-S-Glutathione. RX + Glutathione <=> Halide + R-S-Glutathione (R03522, EC 2.5.1.18). Catalysed by glutathione S-transferase: gstA (CYG50_07315), CYG50_09750, CYG50_12805, CYG50_14540, CYG50_22365.
- R-S-Glutathione => R-S-Cysteinylglycine + L-Glutamate. R-S-Glutathione + H2O <=> R-S-Cysteinylglycine + L-Glutamate (R03916, EC 2.3.2.2). Catalysed by gamma-glutamyltranspeptidase / glutathione hydrolase: ggt.
- R-S-Cysteinylglycine => S-Substituted L-cysteine + Glycine. R-S-Cysteinylglycine + H2O <=> S-Substituted L-cysteine + Glycine (R04951, EC 3.4.11.1, 3.4.11.2, 3.4.11.23, 3.4.13.-). Catalysed by leucyl aminopeptidase: pepA; aminopeptidase N: pepN; dipeptidase D: pepD; PepB aminopeptidase: pepB.
- NADP+ => NADPH. Isocitrate + NADP+ <=> 2-Oxoglutarate + CO2 + NADPH + H+ (R00267, EC 1.1.1.42). Catalysed by isocitrate dehydrogenase: CYG50_03400.
- NADP+ => NADPH. 6-Phospho-D-gluconate + NADP+ <=> D-Ribulose 5-phosphate + CO2 + NADPH + H+ (R01528, EC 1.1.1.44). Catalysed by 6-phosphogluconate dehydrogenase: gndA (CYG50_09830).
- NADP+ => NADPH. beta-D-Glucose 6-phosphate + NADP+ <=> D-Glucono-1,5-lactone 6-phosphate + NADPH + H+ (R02736, EC 1.1.1.363, 1.1.1.49). Catalysed by glucose-6-phosphate 1-dehydrogenase: zwf (CYG50_06320).
- L-Ornithine => Putrescine. L-Ornithine <=> Putrescine + CO2 (R00670, EC 4.1.1.17). Catalysed by ornithine decarboxylase: CYG50_13415.

## Modules complete in this genome
- Glutathione biosynthesis, glutamate => glutathione (M00118)
